Chromatin organisation > DNA methylation > RNA-directed DNA methylation (RdDM) pathway > non-canonical RdDM pathway > siRNA-binding factor (AGO2)
Brassica rapa, MapMan bin assignment (PLAZA 5.0)

Identifier: 12.5.1.15.2
Parent bin: Chromatin organisation > DNA methylation > RNA-directed DNA methylation (RdDM) pathway > non-canonical RdDM pathway

Genes assigned to this bin (2):
- BraA05t20765Z
- BraA09t39027Z
